Organism: Chauna torquata. Proteins placed by automatic annotation (unreviewed entries).

Sub-pathway: L-ascorbate from UDP-alpha-D-glucuronate
Step 4 of 4: L-gulonolactone oxidase (EC 1.1.3.8). Genes: Gulo (CHATOR_R13496, A0A7L0JRW4)
  L-gulono-1,4-lactone + O2 = L-ascorbate + H2O2 + H(+) [RHEA:32363]

Pathway: L-ascorbate biosynthesis via UDP-alpha-D-glucuronate pathway (cofactor biosynthesis) in Chauna torquata.
